DTTP biosynthesis in Sphingomonas pseudosanguinis

Class: Pyrimidine metabolism. Proteins placed by automatic annotation (unreviewed entries).

Member: thymidylate synthase (EC 2.1.1.45). Genes: thyA (GGR48_000414, A0A7W6F1Q9)
  dUMP + (6R)-5,10-methylene-5,6,7,8-tetrahydrofolate = 7,8-dihydrofolate + dTMP [RHEA:12104]
